Organism: Advenella kashmirensis WT001, genome GCF_000219915.2 (Betaproteobacteria); 3 of 9 orthologous groups of one pathway present.

- NadB, Aspartate oxidase (COG0029; EC 1.4.3.16): TKWG_RS00380 (WP_014748901.1, 569 aa)
- NadD, Nicotinate mononucleotide adenylyltransferase (COG1057; EC 2.7.7.18): TKWG_RS08305 (WP_014750413.1, 195 aa)
- PncC, Nicotinamide mononucleotide deamidase (COG1546; EC 3.5.1.42): TKWG_RS00635 (WP_041708841.1, 166 aa), TKWG_RS16270 (WP_014751890.1, 170 aa)
Not found in this genome: NadA (COG0379), NadC (COG0157), PncB (COG1488), NadE (COG0171), NadR (COG1056), NadR3 (COG3172)

Pathway or system: NAD biosynthesis.
